Pathway: Nitrotoluene degradation - Streptomyces dangxiongensis
KEGG pathway sdd00633
Organism: Streptomyces dangxiongensis (Prokaryotes > Bacteria > Actinomycetota > Streptomyces)
Projected from a reference pathway through KEGG orthologs, so not all of it need apply to this organism.
Class: Metabolism > Xenobiotics biodegradation and metabolism

Reactions
- Trinitrotoluene => 4-Hydroxylamino-2,6-dinitrotoluene. Trinitrotoluene + 2 NADPH + 2 H+ <=> 4-Hydroxylamino-2,6-dinitrotoluene + 2 NADP+ + H2O (R08014, EC 1.-.-.-). Catalysed by N-ethylmaleimide reductase: D9753_00800.
- 2,4-Diamino-6-nitrotoluene <=> 2,4-Diamino-6-hydroxylaminotoluene (R08034, EC 1.12.99.6). Catalysed by hydrogenase large subunit: D9753_33850; hydrogenase small subunit: D9753_33855.
- Trinitrotoluene => 4-Hydroxylamino-2,6-dinitrotoluene. Trinitrotoluene + 2 NADH + 2 H+ <=> 4-Hydroxylamino-2,6-dinitrotoluene + 2 NAD+ + H2O (R08017, EC 1.-.-.-). Catalysed by N-ethylmaleimide reductase: D9753_00800.
- Trinitrotoluene => 2-Hydroxylamino-4,6-dinitrotoluene. Trinitrotoluene + 2 NADH + 2 H+ <=> 2-Hydroxylamino-4,6-dinitrotoluene + 2 NAD+ + H2O (R08042, EC 1.-.-.-). Catalysed by N-ethylmaleimide reductase: D9753_00800.
